Pentose phosphate pathway in Thiobacillus denitrificans ATCC 25259

Genome GCF_000012745.1 (Betaproteobacteria); 6 of 8 orthologous groups present.

- Zwf, Glucose-6-phosphate dehydrogenase (COG0364; EC 1.1.1.49): TBD_RS10655 (WP_011312634.1, 496 aa)
- Pgl, 6-phosphogluconolactonase (COG0363; EC 3.1.1.31): TBD_RS10650 (WP_011312633.1, 228 aa)
- Rpe, Ribulose-5-phosphate 3-epimerase (COG0036; EC 5.1.3.1): TBD_RS11200 (WP_011312742.1, 227 aa)
- RpiA, Ribose 5-phosphate isomerase A (COG0120; EC 5.3.1.6): TBD_RS11860 (WP_011312876.1, 218 aa)
- TktA, Transketolase (COG0021; EC 2.2.1.1): TBD_RS00805 (WP_011310672.1, 661 aa)
- TalB, Transaldolase (COG0176; EC 2.2.1.2): TBD_RS03365 (WP_011311177.1, 359 aa)
Not found in this genome: Gnd (COG0362), RpiB (COG0698)
